A KEGG organism pathway
Organism: Chryseobacterium scophthalmum (Prokaryotes > Bacteria > Bacteroidota > Chryseobacterium)
Genes are placed on KEGG's reference pathway by orthology. The organism may not use every step.
Only part of this genome's gene assignments is listed here.

Reactions:
- 3-Dehydrosphinganine => Sphinganine. Sphinganine + NADP+ <=> 3-Dehydrosphinganine + NADPH + H+ (R02978, EC 1.1.1.102). Catalysed by 3-dehydrosphinganine reductase: ACLB9Y_00095.
- Glucosylceramide => N-Acylsphingosine. Glucosylceramide + H2O <=> D-Glucose + N-Acylsphingosine (R01498, EC 3.2.1.45). Catalysed by glucosylceramidase: ACLB9Y_08150.
- Gangliotriaosylceramide-II3 sulfate => Lactosylceramide sulfate. Gangliotriaosylceramide-II3 sulfate + H2O <=> Lactosylceramide sulfate + N-Acetyl-D-galactosamine (R12963, EC 3.2.1.52). Catalysed by hexosaminidase: ACLB9Y_10910.
- Globoside => alpha-D-Galactosyl-(1->4)-beta-D-galactosyl-(1->4)-beta-D-glucosyl-(1<->1)-ceramide. alpha-D-Galactosyl-(1->4)-beta-D-galactosyl-(1->4)-beta-D-glucosyl-(1<->1)-ceramide + N-Acetyl-D-galactosamine <=> Globoside + H2O (R04184, EC 3.2.1.52). Catalysed by hexosaminidase: ACLB9Y_10910.
- N-Acetyl-D-galactosaminyl-(N-acetylneuraminyl)-D-galactosyl-D-glucosylceramide => GM3. N-Acetyl-D-galactosaminyl-(N-acetylneuraminyl)-D-galactosyl-D-glucosylceramide + H2O <=> GM3 + N-Acetyl-D-galactosamine (R04586, EC 3.2.1.52). Catalysed by hexosaminidase: ACLB9Y_10910.
- GA2 => Lactosylceramide. GA2 + H2O <=> Lactosylceramide + N-Acetyl-D-galactosamine (R03492, EC 3.2.1.52). Catalysed by hexosaminidase: ACLB9Y_10910.
- D-Glucosylsphingosine => Sphingosine. D-Glucosylsphingosine + H2O <=> D-Glucose + Sphingosine (R13178, EC 3.2.1.45). Catalysed by glucosylceramidase: ACLB9Y_08150.

Name of this pathway: Sphingolipid metabolism - Chryseobacterium scophthalmum
KEGG pathway csco00600
Class: Metabolism > Lipid metabolism
